Organism: Copsychus sechellarum. Proteins placed by automatic annotation (unreviewed entries).

Member: trimethyllysine dioxygenase (EC 1.14.11.8). Genes: Tmlhe (COPSEC_R13595, A0A851V4D9)
  N(6),N(6),N(6)-trimethyl-L-lysine + 2-oxoglutarate + O2 = (3S)-3-hydroxy-N(6),N(6),N(6)-trimethyl-L-lysine + succinate + CO2 [RHEA:14181]

Pathway: carnitine biosynthesis (amine and polyamine biosynthesis) in Copsychus sechellarum.
